AMP biosynthesis via salvage pathway in Sphingomonas kyeonggiensis

Class: Purine metabolism. Proteins placed by automatic annotation (unreviewed entries).

Sub-pathway: AMP from ADP
Step 1 of 1: adenylate kinase (EC 2.7.4.3). Genes: adk (GGR46_000231, A0A7W6NV29), adk (HNP52_004061, A0A7W7NUM8)
  AMP + ATP = 2 ADP [RHEA:12973]

Sub-pathway: AMP from adenine
Step 1 of 1: adenine phosphoribosyltransferase (EC 2.4.2.7). Genes: apt (GGR46_002014, A0A7W6JU17), apt (HNP52_003639, A0A7W7K3U6)
  AMP + diphosphate = 5-phospho-alpha-D-ribose 1-diphosphate + adenine [RHEA:16609]
